(R)-pantothenate biosynthesis in Gaeumannomyces tritici R3-111a-1

Class: Cofactor biosynthesis. Proteins placed by automatic annotation (unreviewed entries).

Sub-pathway: (R)-pantoate from 3-methyl-2-oxobutanoate
Step 1 of 2: 3-methyl-2-oxobutanoate hydroxymethyltransferase (EC 2.1.2.11). Genes: 20340588 (J3NFT6)
  (6R)-5,10-methylene-5,6,7,8-tetrahydrofolate + 3-methyl-2-oxobutanoate + H2O = 2-dehydropantoate + (6S)-5,6,7,8-tetrahydrofolate [RHEA:11824]

Sub-pathway: (R)-pantothenate from (R)-pantoate and beta-alanine
Step 1 of 1: pantoate--beta-alanine ligase (AMP-forming) (EC 6.3.2.1). Genes: 20343819 (J3NQ03)
  (R)-pantoate + beta-alanine + ATP = (R)-pantothenate + AMP + diphosphate + H(+) [RHEA:10912]
